Glycerophospholipid metabolism in Anoxybacillus flavithermus

Class: Membrane lipid metabolism. Proteins placed by automatic annotation (unreviewed entries).

Member: glycerol-3-phosphate dehydrogenase [NAD(P)(+)] (EC 1.1.1.94); glycerol-3-phosphate dehydrogenase (NAD(+)) (EC 1.1.1.8). Genes: gpsA (TAF16_2203, A0A178TCW8)
  sn-glycerol 3-phosphate + NAD(+) = dihydroxyacetone phosphate + NADH + H(+) [RHEA:11092]
  sn-glycerol 3-phosphate + NADP(+) = dihydroxyacetone phosphate + NADPH + H(+) [RHEA:11096]
Member: heptaprenylglyceryl phosphate synthase (EC 2.5.1.n9). Genes: pcrB (TAF16_2783, A0A178T9S9)
  sn-glycerol 1-phosphate + all-trans-heptaprenyl diphosphate = 3-heptaprenyl-sn-glycero-1-phosphate + diphosphate [RHEA:33495]
